L-fucose degradation in Fodinibius sediminis

Class: Carbohydrate degradation. Proteins placed by automatic annotation (unreviewed entries).

Sub-pathway: L-lactaldehyde and glycerone phosphate from L-fucose
Step 1 of 3: L-fucose isomerase (EC 5.3.1.25). Genes: fucI (SAMN06265218_10412, A0A521BTN6)
  L-fucose = L-fuculose [RHEA:17233]
